A KEGG organism pathway
Organism: Maioricimonas rarisocia (Prokaryotes > Bacteria > Planctomycetota > Maioricimonas)
Derived from the reference map by orthology, which does not show that the pathway is active here.

Reactions:
  3-Cyano-L-alanine => gamma-Glutamyl-beta-cyanoalanine. 3-Cyano-L-alanine + L-Glutamate <=> gamma-Glutamyl-beta-cyanoalanine + H2O (R03970, EC 2.3.2.2). Catalysed by gamma-glutamyltranspeptidase / glutathione hydrolase: ywrD (Mal4_46720), ggt (Mal4_49740).
  3-Aminopropiononitrile => gamma-Glutamyl-beta-aminopropiononitrile. 3-Aminopropiononitrile + L-Glutamate <=> gamma-Glutamyl-beta-aminopropiononitrile + H2O (R03971, EC 2.3.2.2). Catalysed by gamma-glutamyltranspeptidase / glutathione hydrolase: ywrD, ggt.
  Glycine <=> L-Serine. 5,10-Methylenetetrahydrofolate + Glycine + H2O <=> Tetrahydrofolate + L-Serine (R00945, EC 2.1.2.1). Catalysed by glycine hydroxymethyltransferase: glyA (Mal4_09180).

This pathway is Cyanoamino acid metabolism - Maioricimonas rarisocia.
KEGG pathway mri00460
Class: Metabolism > Metabolism of other amino acids
